One subsystem of AGORA2 Enterococcus massiliensis DSM 100308, a genome-scale metabolic model of Enterococcus massiliensis DSM 100308, version 2.01: 10 reactions and 9 genes.

- N(2)-acetyl-L-ornithine + 2-Oxoglutarate ⇌ 2-acetamido-5-oxopentanoate + L-glutamate in the cytosol. acetylornithine transaminase (EC 2.6.1.11), encoded by BN1875_RS06585.
- ATP + L-glutamate → ADP + L-Glutamate 5-phosphate in the cytosol. glutamate 5-kinase (EC 2.7.2.11), encoded by BN1875_RS09450.
- L-Glutamate 5-phosphate + H+ + NADPH ⇌ L-Glutamate 5-semialdehyde + NADP+ + phosphate in the cytosol. Glutamate-5-semialdehyde dehydrogenase, reversible (EC 1.2.1.41), encoded by BN1875_RS09455.
- N(2)-acetyl-L-ornithine + L-glutamate ⇌ N-acetyl-L-glutamate(2-) + Ornithine in the cytosol. ornithine transacetylase (EC 2.3.1.35), encoded by BN1875_RS06580.
- L-arginine + H2O → L-citrulline + Ammonium in the cytosol. Arginine deiminase (EC 3.5.3.6), encoded by BN1875_RS01405.
- ATP + CO2 + Ammonium ⇌ ADP + Carbamoyl phosphate + 2 H+ in the cytosol. Carbamate kinase (EC 2.7.2.2), encoded by BN1875_RS01395.
- 4-hydroxy-2-oxoglutarate(2-) ⇌ glyoxylate + Pyruvate in the cytosol. 2-dehydro-3-deoxy-phosphogluconate aldolase (EC 4.1.2.14), encoded by BN1875_RS08455 and BN1875_RS08455.
- 5-Methylthioadenosine + H2O → 5-Methylthio-D-ribose + Adenine in the cytosol. methylthioadenosine nucleosidase (EC 3.2.2.16), encoded by BN1875_RS05315 and BN1875_RS05315.
- NADP+ + L-proline ⇌ 1-Pyrroline-5-carboxylate + 2 H+ + NADPH in the cytosol. L-ProlineNADP+ 5-oxidoreductase (EC 1.5.1.2), encoded by BN1875_RS13105.
- NAD+ + L-proline → 1-Pyrroline-5-carboxylate + 2 H+ + NADH in the cytosol. L-ProlineNAD+ 5-Oxidoreductase (EC 1.5.1.2, 1.5.99.8), encoded by BN1875_RS13105.

Subsystem: Arginine and proline metabolism